A KEGG organism pathway
Organism: Comamonas testosteroni TK102 (Prokaryotes > Bacteria > Betaproteobacteria > Comamonas)
Projected from a reference pathway through KEGG orthologs, so not all of it need apply to this organism.
Only part of this genome's gene assignments is listed here.

## Interactions and regulation (reference wiring, genes placed by orthology)
  O987_12320 [fhaB] is linked to Glycolipid (relation type not given).

## Genes
  O987_13870: outer membrane protein [K12340]
  O987_12320: filamentous hemagglutinin [K15125]

This pathway is Pertussis - Comamonas testosteroni TK102.
KEGG pathway ctes05133
Class: Human Diseases > Infectious disease: bacterial
